Organism: Zea mays
Source: MapMan bin assignment (PLAZA 5.0)

Genes assigned to this bin (3):
- LOC103638013 (adenylyltransferase and sulfurtransferase MOCS3-1)
- LOC100280109 (adenylyltransferase and sulfurtransferase MOCS3)
- LOC100191959 (adenylyltransferase and sulfurtransferase MOCS3 2)

MapMan bin: Coenzyme metabolism > molybdenum cofactor biosynthesis > molybdopterin biosynthesis > sulphurylase (CNX5)
Identifier: 7.1.2.1
Parent bin: Coenzyme metabolism > molybdenum cofactor biosynthesis > molybdopterin biosynthesis
